Organism: Sclerurus mexicanus. Proteins placed by automatic annotation (unreviewed entries).

Sub-pathway: dimethylallyl diphosphate from isopentenyl diphosphate
Step 1 of 1: isopentenyl-diphosphate Delta-isomerase (EC 5.3.3.2). Genes: Idi1 (SCLMEX_R02496, A0A7K8X041)
  isopentenyl diphosphate = dimethylallyl diphosphate [RHEA:23284]

Pathway: dimethylallyl diphosphate biosynthesis (isoprenoid biosynthesis) in Sclerurus mexicanus.
